One subsystem of Paraburkholderia_fungorum_MAG_02__testmultiplegenomes_RAST_fbamodel_SEED_model (TheMEMOLab/SalmonMicrobialGenomeAtlas_SMGA), a genome-scale metabolic model of Paraburkholderia fungorum: 10 reactions and 8 genes.
The model file names no subsystems; reactions are grouped by the subsystem or pathway that their identifiers have in BiGG, VMH, KEGG or MetaCyc, so a group may be only a fragment of its pathway.

1. 1-Deoxy-D-xylulose-5-phosphate isomeroreductase, EC 1.1.1.267
   NADP + 2-C-methyl-D-erythritol4-phosphate <-> NADPH + H+ + 1-deoxy-D-xylulose5-phosphate  (cytosol_0)
   Genes: Paraburkholderia_fungorum_MAG_02__testmultiplegenomes.RAST.CDS.8075

2. 1-hydroxy-2-methyl-2-(E)-butenyl 4-diphosphate reductase (dmpp), EC 1.17.1.2
   NADH + H+ + 1-Hydroxy-2-methyl-2-butenyl 4-diphosphate -> H2O + NAD + DMAPP  (cytosol_0)
   Genes: Paraburkholderia_fungorum_MAG_02__testmultiplegenomes.RAST.CDS.5233 or Paraburkholderia_fungorum_MAG_02__testmultiplegenomes.RAST.CDS.3461

3. Dimethylallyl-diphosphate:isopentenyl-diphosphate, EC 2.5.1.1
   Isopentenyldiphosphate + DMAPP -> PPi + H+ + Geranyldiphosphate  (cytosol_0)
   Genes: unknown gene

4. Geranyl-diphosphate:isopentenyl-diphosphate geranyltrans-transferase, EC 2.5.1.10
   Isopentenyldiphosphate + Geranyldiphosphate -> PPi + H+ + Farnesyldiphosphate  (cytosol_0)
   Genes: Paraburkholderia_fungorum_MAG_02__testmultiplegenomes.RAST.CDS.6704

5. 2E 6E farnesyl diphosphate isopentenyl diphosphate farnesyltranstransferase adding 5 isopentenyl units, EC 2.5.1.90
   5 Isopentenyldiphosphate + Farnesyldiphosphate -> 5 PPi + 5 H+ + Farnesylfarnesylgeraniol  (cytosol_0)
   Genes: Paraburkholderia_fungorum_MAG_02__testmultiplegenomes.RAST.CDS.5762

6. CTP: 2-C-Methyl-D-erythritol 4-phosphate cytidylyltransferase, EC 2.7.7.60
   CTP + 2-C-methyl-D-erythritol4-phosphate -> PPi + 4--cytidine5-diphospho-2-C-methyl-D-erythritol  (cytosol_0)
   Genes: Paraburkholderia_fungorum_MAG_02__testmultiplegenomes.RAST.CDS.1841

7. ATP 4 Cytidine 5 diphospho 2 C methyl D erythritol 2 phosphotransferase, EC 2.7.1.148
   ATP + 4--cytidine5-diphospho-2-C-methyl-D-erythritol -> ADP + H+ + 2-phospho-4--cytidine5-diphospho-2-C-methyl-D-erythritol  (cytosol_0)
   Genes: Paraburkholderia_fungorum_MAG_02__testmultiplegenomes.RAST.CDS.8552

8. 2 Phospho 4 cytidine 5 diphospho 2 C methyl D erythritol CMP lyase cyclizing, EC 4.6.1.12
   2-phospho-4--cytidine5-diphospho-2-C-methyl-D-erythritol <-> CMP + 2-C-methyl-D-erythritol2-4-cyclodiphosphate  (cytosol_0)
   Genes: Paraburkholderia_fungorum_MAG_02__testmultiplegenomes.RAST.CDS.1840

9. isopentenyl-diphosphate:NAD(P)+ oxidoreductase, EC 1.17.1.2
   NADPH + H+ + 1-Hydroxy-2-methyl-2-butenyl 4-diphosphate -> H2O + NADP + Isopentenyldiphosphate  (cytosol_0)
   Genes: Paraburkholderia_fungorum_MAG_02__testmultiplegenomes.RAST.CDS.5233 or Paraburkholderia_fungorum_MAG_02__testmultiplegenomes.RAST.CDS.3461

10. 2E 6E farnesyl diphosphate isopentenyl diphosphate cistransferase adding 8 isopentenyl units, EC 2.5.1.31
   7 Isopentenyldiphosphate + trans,trans,cis-Geranylgeranyl diphosphate -> 7 PPi + Bactoprenyl diphosphate + 7 H+  (cytosol_0)
   Genes: unknown gene

Genes: Paraburkholderia_fungorum_MAG_02__testmultiplegenomes.RAST.CDS.8075, Paraburkholderia_fungorum_MAG_02__testmultiplegenomes.RAST.CDS.1840, Paraburkholderia_fungorum_MAG_02__testmultiplegenomes.RAST.CDS.8552, Paraburkholderia_fungorum_MAG_02__testmultiplegenomes.RAST.CDS.5233, Paraburkholderia_fungorum_MAG_02__testmultiplegenomes.RAST.CDS.3461, Paraburkholderia_fungorum_MAG_02__testmultiplegenomes.RAST.CDS.1841, Paraburkholderia_fungorum_MAG_02__testmultiplegenomes.RAST.CDS.6704, Paraburkholderia_fungorum_MAG_02__testmultiplegenomes.RAST.CDS.5762

Subsystem: Terpenoid backbone biosynthesis